Pathway: Pyrimidine metabolism - Danio aesculapii (panther danio)
KEGG pathway daes00240
Organism: Danio aesculapii (panther danio) (Eukaryotes > Animals > Fishes > Cypriniformes)
Projected from a reference pathway through KEGG orthologs, so not all of it need apply to this organism.
Only part of this genome's gene assignments is listed here.
Class: Metabolism > Nucleotide metabolism

## Pyrimidine ribonucleotide biosynthesis, UMP => UDP/UTP,CDP/CTP (module M00052, complete in this genome)
1. UMP <=> UDP. ATP + UMP <=> ADP + UDP (R00158, EC 2.7.4.14). Catalysed by UMP-CMP kinase: cmpk1 (130240114).
2. UDP <=> UTP. ATP + UDP <=> ADP + UTP (R00156, EC 2.7.4.6). Catalysed by nucleoside-diphosphate kinase: nme3 (130218207), nme4 (130220914), nme7 (130230733), nme2a (130238376), nme2b.2 (130246211), nme2b.1 (130246212), nme6 (130247942).
3. UTP => CTP. ATP + UTP + Ammonia <=> ADP + Orthophosphate + CTP (R00571, EC 6.3.4.2). Catalysed by CTP synthase: ctps1b (130243682), ctps1a (130246595). Alternatively: ATP + UTP + L-Glutamine + H2O <=> ADP + Orthophosphate + CTP + L-Glutamate (R00573, EC 6.3.4.2). Catalysed by CTP synthase: ctps1b, ctps1a.
4. CTP <=> CDP. ATP + CDP <=> ADP + CTP (R00570, EC 2.7.4.6). Catalysed by nucleoside-diphosphate kinase: nme3, nme4, nme7, nme2a, nme2b.2, nme2b.1, nme6.

## Deoxyribonucleotide biosynthesis, ADP/GDP/CDP/UDP => dATP/dGTP/dCTP/dUTP (module M00053, complete in this genome)
1. ADP => dADP. dADP + Thioredoxin disulfide + H2O <=> Thioredoxin + ADP (R02017, EC 1.17.4.1). Catalysed by ribonucleoside-diphosphate reductase subunit M1: rrm1 (130214722); ribonucleoside-diphosphate reductase subunit M2: 130213538, rrm2b (130246660).
2. dADP => dATP. ATP + dADP <=> ADP + dATP (R01137, EC 2.7.4.6). Catalysed by nucleoside-diphosphate kinase: nme3, nme4, nme7, nme2a, nme2b.2, nme2b.1, nme6.
3. New starting compound: GDP => dGDP. dGDP + Thioredoxin disulfide + H2O <=> GDP + Thioredoxin (R02019, EC 1.17.4.1). Catalysed by ribonucleoside-diphosphate reductase subunit M1: rrm1; ribonucleoside-diphosphate reductase subunit M2: 130213538, rrm2b.
4. dGDP => dGTP. ATP + dGDP <=> ADP + dGTP (R01857, EC 2.7.4.6). Catalysed by nucleoside-diphosphate kinase: nme3, nme4, nme7, nme2a, nme2b.2, nme2b.1, nme6.
5. New starting compound: CDP => dCDP. dCDP + Thioredoxin disulfide + H2O <=> Thioredoxin + CDP (R02024, EC 1.17.4.1). Catalysed by ribonucleoside-diphosphate reductase subunit M1: rrm1; ribonucleoside-diphosphate reductase subunit M2: 130213538, rrm2b.
6. dCDP <=> dCTP. ATP + dCDP <=> ADP + dCTP (R02326, EC 2.7.4.6). Catalysed by nucleoside-diphosphate kinase: nme3, nme4, nme7, nme2a, nme2b.2, nme2b.1, nme6.
7. New starting compound: UDP => dUDP. dUDP + Thioredoxin disulfide + H2O <=> Thioredoxin + UDP (R02018, EC 1.17.4.1). Catalysed by ribonucleoside-diphosphate reductase subunit M1: rrm1; ribonucleoside-diphosphate reductase subunit M2: 130213538, rrm2b.
8. dUDP <=> dUTP. ATP + dUDP <=> ADP + dUTP (R02331, EC 2.7.4.6). Catalysed by nucleoside-diphosphate kinase: nme3, nme4, nme7, nme2a, nme2b.2, nme2b.1, nme6.

## Pyrimidine degradation, uracil => beta-alanine, thymine => 3-aminoisobutanoate (module M00046, partly present)
1. Uracil <=> 5,6-Dihydrouracil. 5,6-Dihydrouracil + NADP+ <=> Uracil + NADPH + H+ (R00978, EC 1.3.1.2). Catalysed by dihydropyrimidine dehydrogenase (NADP+): dpyda.1 (130218714), dpydb (130242090).
2. 5,6-Dihydrouracil <=> 3-Ureidopropionate. Reaction R02269.
3. 3-Ureidopropionate => beta-Alanine. 3-Ureidopropionate + H2O <=> beta-Alanine + CO2 + Ammonia (R00905, EC 3.5.1.6). Catalysed by beta-ureidopropionase: upb1 (130233410).
4. New starting compound: Thymine <=> (R)-5,6-Dihydrothymine. (R)-5,6-Dihydrothymine + NADP+ <=> Thymine + NADPH + H+ (R01415, EC 1.3.1.2). Catalysed by dihydropyrimidine dehydrogenase (NADP+): dpyda.1, dpydb.
5. (R)-5,6-Dihydrothymine <=> (R)-3-Ureidoisobutyrate. Reaction R03055.
6. (R)-3-Ureidoisobutyrate => (R)-3-Amino-2-methylpropanoate. (R)-3-Ureidoisobutyrate + H2O <=> (R)-3-Amino-2-methylpropanoate + CO2 + Ammonia (R04666, EC 3.5.1.6). Catalysed by beta-ureidopropionase: upb1.

## Pyrimidine deoxyribonucleotide biosynthesis, UDP => dTTP (module M00938, partly present)
1. UDP => dUDP. Reaction R02018 (rrm1, 130213538, rrm2b), as in step 7 of module M00053.
2. dUDP <=> dUTP. Reaction R02331 (nme3, nme4, nme7, nme2a, nme2b.2, nme2b.1, nme6), as in step 8 of module M00053.
3. dUTP => dUMP. Reaction R02100.
4. dUMP => dTMP. Reaction R02101 or R06613.
5. dTMP => dTDP. ATP + dTMP <=> ADP + dTDP (R02094, EC 2.7.4.9). Catalysed by dTMP kinase: dtymk (130230769).
6. dTDP <=> dTTP. ATP + dTDP <=> ADP + dTTP (R02093, EC 2.7.4.6). Catalysed by nucleoside-diphosphate kinase: nme3, nme4, nme7, nme2a, nme2b.2, nme2b.1, nme6.

## Further reactions
L-Glutamine => Carbamoyl phosphate. 2 ATP + L-Glutamine + HCO3- + H2O <=> 2 ADP + Orthophosphate + L-Glutamate + Carbamoyl phosphate (R00575, EC 6.3.5.5). Catalysed by carbamoyl-phosphate synthase / aspartate carbamoyltransferase / dihydroorotase: cad (130247396).
Carbamoyl phosphate => N-Carbamoyl-L-aspartate. Carbamoyl phosphate + L-Aspartate <=> Orthophosphate + N-Carbamoyl-L-aspartate (R01397, EC 2.1.3.2). Catalysed by carbamoyl-phosphate synthase / aspartate carbamoyltransferase / dihydroorotase: cad.
N-Carbamoyl-L-aspartate <=> (S)-Dihydroorotate. (S)-Dihydroorotate + H2O <=> N-Carbamoyl-L-aspartate (R01993, EC 3.5.2.3). Catalysed by carbamoyl-phosphate synthase / aspartate carbamoyltransferase / dihydroorotase: cad.
UMP => Uridine. UMP + H2O <=> Uridine + Orthophosphate (R00963, EC 3.1.3.5). Catalysed by 5'-nucleotidase: 130219922, nt5c2b (130229510), nt5c2l1 (130236077), 130238638, nt5c2a (130239365), 130239702, nt5c1ab (130244940), nt5c1aa (130246991), nt5c1bb (130247637).
Uridine => UMP. ATP + Uridine <=> ADP + UMP (R00964, EC 2.7.1.48). Catalysed by uridine kinase: uck1 (130214473), uckl1b (130217651), uck2a (130233606), uckl1a (130234069), uck2b (130240836), si:ch211-243j20.2 (130247689).
Uracil <=> Pseudouridine 5'-phosphate. Uracil + D-Ribose 5-phosphate <=> Pseudouridine 5'-phosphate + H2O (R01055, EC 4.2.1.70). Catalysed by pseudouridylate synthase / pseudouridine kinase: zgc:136858 (130219920).
Uridine => UMP. UTP + Uridine <=> UDP + UMP (R00967). Catalysed by uridine kinase: uck1, uckl1b, uck2a, uckl1a, uck2b, si:ch211-243j20.2.
Uridine => UMP. GTP + Uridine <=> GDP + UMP (R00968, EC 2.7.1.48). Catalysed by uridine kinase: uck1, uckl1b, uck2a, uckl1a, uck2b, si:ch211-243j20.2.
Uridine => UMP. ITP + Uridine <=> IDP + UMP (R00970). Catalysed by uridine kinase: uck1, uckl1b, uck2a, uckl1a, uck2b, si:ch211-243j20.2.
Uridine <=> Uracil. Uridine + Orthophosphate <=> Uracil + alpha-D-Ribose 1-phosphate (R01876, EC 2.4.2.3). Catalysed by uridine phosphorylase: upp2 (130234678), upp1 (130243361).
Uridine => UMP. dGTP + Uridine <=> dGDP + UMP (R01880). Catalysed by uridine kinase: uck1, uckl1b, uck2a, uckl1a, uck2b, si:ch211-243j20.2.
Uridine => UMP. dTTP + Uridine <=> dTDP + UMP (R02097). Catalysed by uridine kinase: uck1, uckl1b, uck2a, uckl1a, uck2b, si:ch211-243j20.2.
Uridine => UMP. dCTP + Uridine <=> dCDP + UMP (R02327). Catalysed by uridine kinase: uck1, uckl1b, uck2a, uckl1a, uck2b, si:ch211-243j20.2.
Uridine => UMP. dUTP + Uridine <=> dUDP + UMP (R02332). Catalysed by uridine kinase: uck1, uckl1b, uck2a, uckl1a, uck2b, si:ch211-243j20.2.
UDP => UMP. UDP + H2O <=> UMP + Orthophosphate (R00155, EC 3.6.1.5, 3.6.1.6). Catalysed by apyrase: entpd8 (130230971), entpd1 (130238482), entpd3 (130243237); ectonucleoside triphosphate diphosphohydrolase 5/6: entpd5a (130244422), entpd6 (130244711); soluble calcium-activated nucleotidase 1: cant1a (130221712), cant1b (130237049).
dUMP => dUDP. ATP + dUMP <=> ADP + dUDP (R02098, EC 2.7.4.9). Catalysed by dTMP kinase: dtymk.
dUMP => Deoxyuridine. dUMP + H2O <=> Deoxyuridine + Orthophosphate (R02102, EC 3.1.3.5, 3.1.3.89). Catalysed by 5'-nucleotidase: 130219922, nt5c2b, nt5c2l1, 130238638, nt5c2a, 130239702, nt5c1ab, nt5c1aa, nt5c1bb; 5'-deoxynucleotidase: hddc2 (130247925).
Deoxyuridine => dUMP. ATP + Deoxyuridine <=> ADP + dUMP (R02099, EC 2.7.1.21). Catalysed by thymidine kinase: tk2 (130232212), tk1 (130236986).
Deoxyuridine <=> Uracil. Deoxyuridine + Orthophosphate <=> Uracil + 2-Deoxy-D-ribose 1-phosphate (R02484, EC 2.4.2.3, 2.4.2.4). Catalysed by uridine phosphorylase: upp2, upp1; thymidine phosphorylase: tymp (130223216).
dTMP => Thymidine. dTMP + H2O <=> Thymidine + Orthophosphate (R01569, EC 3.1.3.5, 3.1.3.89). Catalysed by 5'-nucleotidase: 130219922, nt5c2b, nt5c2l1, 130238638, nt5c2a, 130239702, nt5c1ab, nt5c1aa, nt5c1bb; 5'-deoxynucleotidase: hddc2.
Thymidine => dTMP. ATP + Thymidine <=> ADP + dTMP (R01567, EC 2.7.1.21). Catalysed by thymidine kinase: tk2, tk1.
Thymidine <=> Thymine + 2-Deoxy-D-ribose 1-phosphate. Thymidine + Orthophosphate <=> Thymine + 2-Deoxy-D-ribose 1-phosphate (R01570, EC 2.4.2.4). Catalysed by thymidine phosphorylase: tymp.
dTDP => dTMP. dTDP + H2O <=> dTMP + Orthophosphate (R02092, EC 3.6.1.5). Catalysed by apyrase: entpd8, entpd1, entpd3.
dTTP => dTDP. dTTP + H2O <=> dTDP + Orthophosphate (R02095, EC 3.6.1.5). Catalysed by apyrase: entpd8, entpd1, entpd3.
dTTP => dTMP. dTTP + H2O <=> dTMP + Diphosphate (R11323, EC 3.6.1.9). Catalysed by ectonucleotide pyrophosphatase/phosphodiesterase family member 1/3: 130246813, enpp1 (130247449).
UTP => UDP. UTP + H2O <=> UDP + Orthophosphate (R00159, EC 3.6.1.5). Catalysed by apyrase: entpd8, entpd1, entpd3.
UTP => UMP. UTP + H2O <=> UMP + Diphosphate (R00662, EC 3.6.1.9). Catalysed by ectonucleotide pyrophosphatase/phosphodiesterase family member 1/3: 130246813, enpp1.
CTP => CMP. CTP + H2O <=> CMP + Diphosphate (R00515, EC 3.6.1.9). Catalysed by ectonucleotide pyrophosphatase/phosphodiesterase family member 1/3: 130246813, enpp1.
Cytidine => CMP. ATP + Cytidine <=> ADP + CMP (R00513, EC 2.7.1.48). Catalysed by uridine kinase: uck1, uckl1b, uck2a, uckl1a, uck2b, si:ch211-243j20.2.
CMP => Cytidine. CMP + H2O <=> Cytidine + Orthophosphate (R00511, EC 3.1.3.5). Catalysed by 5'-nucleotidase: 130219922, nt5c2b, nt5c2l1, 130238638, nt5c2a, 130239702, nt5c1ab, nt5c1aa, nt5c1bb.
Cytidine => CMP. UTP + Cytidine <=> UDP + CMP (R00516). Catalysed by uridine kinase: uck1, uckl1b, uck2a, uckl1a, uck2b, si:ch211-243j20.2.
CMP <=> CDP. ATP + CMP <=> ADP + CDP (R00512, EC 2.7.4.14). Catalysed by UMP-CMP kinase: cmpk1.
CDP => CMP. CDP + H2O <=> CMP + Orthophosphate (R00514, EC 3.6.1.5). Catalysed by apyrase: entpd8, entpd1, entpd3.
dCTP => dCMP. dCTP + H2O <=> dCMP + Diphosphate (R01668, EC 3.6.1.12). Catalysed by dCTP diphosphatase: dctpp1 (130230543).
dCMP => Deoxycytidine. dCMP + H2O <=> Deoxycytidine + Orthophosphate (R01664, EC 3.1.3.5, 3.1.3.89). Catalysed by 5'-nucleotidase: 130219922, nt5c2b, nt5c2l1, 130238638, nt5c2a, 130239702, nt5c1ab, nt5c1aa, nt5c1bb; 5'-deoxynucleotidase: hddc2.
Deoxycytidine => dCMP. ATP + Deoxycytidine <=> ADP + dCMP (R01666, EC 2.7.1.74). Catalysed by deoxycitidine/deoxyadenosine/deoxyguanosine kinase: zgc:110540 (130214500), dck (130214824).
dCMP <=> dCDP. ATP + dCMP <=> ADP + dCDP (R01665, EC 2.7.4.14). Catalysed by UMP-CMP kinase: cmpk1.
2'-Deoxy-5-hydroxymethylcytidine-5'-diphosphate => 2'-Deoxy-5-hydroxymethylcytidine-5'-triphosphate. 2'-Deoxy-5-hydroxymethylcytidine-5'-diphosphate + ATP <=> 2'-Deoxy-5-hydroxymethylcytidine-5'-triphosphate + ADP (R00139, EC 2.7.4.6). Catalysed by nucleoside-diphosphate kinase: nme3, nme4, nme7, nme2a, nme2b.2, nme2b.1, nme6.
Deoxycytidine => Deoxyuridine. Deoxycytidine + H2O <=> Deoxyuridine + Ammonia (R02485, EC 3.5.4.5). Catalysed by cytidine deaminase: cdaa (130217305), zgc:103586 (130232785), cdab (130236910).
Cytidine => CMP. GTP + Cytidine <=> GDP + CMP (R00517, EC 2.7.1.48). Catalysed by uridine kinase: uck1, uckl1b, uck2a, uckl1a, uck2b, si:ch211-243j20.2.
Cytidine => CMP. dATP + Cytidine <=> dADP + CMP (R01548). Catalysed by uridine kinase: uck1, uckl1b, uck2a, uckl1a, uck2b, si:ch211-243j20.2.
Cytidine => Uridine. Cytidine + H2O <=> Uridine + Ammonia (R01878, EC 3.5.4.5). Catalysed by cytidine deaminase: cdaa, zgc:103586, cdab.
Cytidine => CMP. dGTP + Cytidine <=> dGDP + CMP (R02091). Catalysed by uridine kinase: uck1, uckl1b, uck2a, uckl1a, uck2b, si:ch211-243j20.2.
Cytidine => CMP. dCTP + Cytidine <=> dCDP + CMP (R02371). Catalysed by uridine kinase: uck1, uckl1b, uck2a, uckl1a, uck2b, si:ch211-243j20.2.
Cytidine => CMP. dUTP + Cytidine <=> dUDP + CMP (R02372). Catalysed by uridine kinase: uck1, uckl1b, uck2a, uckl1a, uck2b, si:ch211-243j20.2.
CTP => CDP. CTP + H2O <=> CDP + Orthophosphate (R00569, EC 3.6.1.5). Catalysed by apyrase: entpd8, entpd1, entpd3.
P1,P4-Bis(5'-uridyl) tetraphosphate => UTP. P1,P4-Bis(5'-uridyl) tetraphosphate + H2O <=> UTP + UMP (R00969, EC 3.6.1.17). Catalysed by bis(5'-nucleosidyl)-tetraphosphatase: nudt2 (130214401).
Pseudouridine => Pseudouridine 5'-phosphate. ATP + Pseudouridine <=> ADP + Pseudouridine 5'-phosphate (R03315, EC 2.7.1.83). Catalysed by pseudouridylate synthase / pseudouridine kinase: zgc:136858.

## Modules complete in this genome
Pyrimidine ribonucleotide biosynthesis, UMP => UDP/UTP,CDP/CTP (M00052)
Deoxyribonucleotide biosynthesis, ADP/GDP/CDP/UDP => dATP/dGTP/dCTP/dUTP (M00053)
